Organism: Mus musculus (translated from human by orthology)

Regulation collected from pathway and interaction resources:
Ar (Androgen receptor) regulates transcription of [this gene product] [HTRIdb; PMID 20610535]
Foxp3 (Forkhead box protein P3) regulates transcription of [this gene product] [HTRIdb; PMID 20554955]

Target: Smim14
Identifier: Q91VT8
Protein name: Small integral membrane protein 14